Coenzyme A biosynthesis in Flavobacterium caseinilyticum

Class: Cofactor biosynthesis. Proteins placed by automatic annotation (unreviewed entries).

Sub-pathway: CoA from (R)-pantothenate
Step 1 of 5: pantothenate kinase (EC 2.7.1.33). Genes: coaX (E0F89_08990, A0A4R5AW44)
  (R)-pantothenate + ATP = (R)-4'-phosphopantothenate + ADP + H(+) [RHEA:16373]
Step 3 of 5: phosphopantothenoylcysteine decarboxylase (EC 4.1.1.36); phosphopantothenate--cysteine ligase (CTP) (EC 6.3.2.5). Genes: coaBC (E0F89_07270, A0A4R5AYU9)
  N-[(R)-4-phosphopantothenoyl]-L-cysteine + H(+) = (R)-4'-phosphopantetheine + CO2 [RHEA:16793]
  (R)-4'-phosphopantothenate + L-cysteine + CTP = N-[(R)-4-phosphopantothenoyl]-L-cysteine + CMP + diphosphate + H(+) [RHEA:19397]
Step 4 of 5: pantetheine-phosphate adenylyltransferase (EC 2.7.7.3). Genes: coaD (E0F89_07510, A0A4R5AXV5)
  (R)-4'-phosphopantetheine + ATP + H(+) = 3'-dephospho-CoA + diphosphate [RHEA:19801]
Step 5 of 5: dephospho-CoA kinase (EC 2.7.1.24). Genes: coaE (E0F89_07245, A0A4R5AXQ9)
  3'-dephospho-CoA + ATP = ADP + CoA + H(+) [RHEA:18245]
